Phosphatidylcholine biosynthesis in Botryobasidium botryosum FD-172 SS1

Class: Phospholipid metabolism. Proteins placed by automatic annotation (unreviewed entries).

Member: phosphatidylethanolamine N-methyltransferase (EC 2.1.1.17). Genes: BOTBODRAFT_37465 (A0A067MAQ7)
  a 1,2-diacyl-sn-glycero-3-phosphoethanolamine + S-adenosyl-L-methionine = a 1,2-diacyl-sn-glycero-3-phospho-N-methylethanolamine + S-adenosyl-L-homocysteine + H(+) [RHEA:11164]
Member: phosphatidyl-N-methylethanolamine N-methyltransferase (EC 2.1.1.71). Genes: BOTBODRAFT_129191 (A0A067MYE2)
  a 1,2-diacyl-sn-glycero-3-phospho-N,N-dimethylethanolamine + S-adenosyl-L-methionine = a 1,2-diacyl-sn-glycero-3-phosphocholine + S-adenosyl-L-homocysteine + H(+) [RHEA:32739]
  a 1,2-diacyl-sn-glycero-3-phospho-N-methylethanolamine + S-adenosyl-L-methionine = a 1,2-diacyl-sn-glycero-3-phospho-N,N-dimethylethanolamine + S-adenosyl-L-homocysteine + H(+) [RHEA:32735]
